MapMan bin: RNA biosynthesis > transcriptional regulation > transcriptional repression > PPD-KIX repressor complex > component PEAPOD
Species: Olea europaea
Database: MapMan bin assignment (PLAZA 5.0)
Identifier: 15.5.51.7.1
Parent bin: RNA biosynthesis > transcriptional regulation > transcriptional repression > PPD-KIX repressor complex

Genes assigned to this bin (1):
- Oeu047217.1
